Organism: Gossypium hirsutum
Source: MapMan bin assignment (PLAZA 5.0)

Classical (22):
Gohir.A03G034200, Gohir.A03G175600, Gohir.A05G102500, Gohir.A06G033200, Gohir.A08G072500, Gohir.A08G197600, Gohir.A09G149900, Gohir.A10G101770, Gohir.A11G118000, Gohir.A11G199900, Gohir.A13G133000, Gohir.D02G199300, Gohir.D03G134100, Gohir.D05G102200, Gohir.D06G034100, Gohir.D08G080500, Gohir.D08G214800, Gohir.D09G145800, Gohir.D10G166000, Gohir.D11G122900, Gohir.D12G081100, Gohir.D13G225200

Subgroup 2 (6):
Gohir.A11G218200 Gohir.A12G067800 Gohir.A12G068100 Gohir.D11G205333 Gohir.D12G072500 Gohir.D12G072600

Fasciclin-type (46):
Gohir.D01G061700, Gohir.A08G049700, Gohir.D06G108800, Gohir.A06G106600, Gohir.D02G185500, Gohir.A01G091400, Gohir.D09G128800, Gohir.A07G189300, Gohir.D09G103500, Gohir.A11G081750, Gohir.A13G003400, Gohir.A09G106800, Gohir.D08G059800, Gohir.D11G155600, Gohir.D13G225200, Gohir.A10G196400, Gohir.D10G203500, Gohir.D07G173900, Gohir.D03G125900, Gohir.D07G195560, Gohir.D13G003300, Gohir.D07G091400, Gohir.A11G324500, Gohir.A07G175700, Gohir.A07G117300,
Gohir.A13G133000, Gohir.A11G148700, Gohir.D13G136300, Gohir.D06G147700, Gohir.D12G144100, Gohir.A12G139600, Gohir.A07G098300, Gohir.A09G132500, Gohir.A13G221200, Gohir.D07G121700, Gohir.A07G192300, Gohir.D12G105600, Gohir.A06G141933, Gohir.D11G343800, Gohir.D07G198700, Gohir.A06G142000, Gohir.D11G086400, Gohir.A03G162500, Gohir.A07G086500, Gohir.A12G102400, Gohir.D07G102600

Xylogen-type (41):
Gohir.A02G033200, Gohir.A02G033300, Gohir.A03G172500, Gohir.A04G112700, Gohir.A05G000700, Gohir.A05G229300, Gohir.A06G038100, Gohir.A06G102700, Gohir.A07G115300, Gohir.A08G011600, Gohir.A08G026640, Gohir.A08G079600, Gohir.A09G217000, Gohir.A09G217100, Gohir.A11G124400, Gohir.A11G124500, Gohir.A12G004100, Gohir.A12G004200, Gohir.A12G014300, Gohir.A13G066151, Gohir.A13G221300, Gohir.D02G039700, Gohir.D02G039800, Gohir.D02G195700, Gohir.D04G153900,
Gohir.D05G001000, Gohir.D05G231600, Gohir.D06G111700, Gohir.D07G119500, Gohir.D08G022100, Gohir.D08G037101, Gohir.D08G089200, Gohir.D08G204700, Gohir.D09G219400, Gohir.D09G219500, Gohir.D11G129600, Gohir.D11G129700, Gohir.D12G003800, Gohir.D12G003900, Gohir.D12G014900, Gohir.D13G225300

Glycosylation (22):
Gohir.D08G274400, Gohir.A08G252800, Gohir.D10G045400, Gohir.D07G075200, Gohir.A09G191800, Gohir.D06G101500, Gohir.A06G099300, Gohir.D03G148900, Gohir.D09G186200, Gohir.D03G090100, Gohir.A03G020000, Gohir.D11G013900, Gohir.A07G070700, Gohir.A02G056700, Gohir.D02G061900, Gohir.A03G145200, Gohir.A11G013700, Gohir.A03G075800, Gohir.A10G044200, Gohir.D02G168600, Gohir.A04G097200, Gohir.D04G137000

MapMan bin: Cell wall organisation > cell wall proteins > hydroxyproline-rich glycoprotein activities > arabinogalactan-protein activities
Identifier: 21.4.1.1
Parent bin: Cell wall organisation > cell wall proteins > hydroxyproline-rich glycoprotein activities
Child terms with annotated genes: Cell wall organisation > cell wall proteins > hydroxyproline-rich glycoprotein activities > arabinogalactan-protein activities > classical arabinogalactan protein (22); Cell wall organisation > cell wall proteins > hydroxyproline-rich glycoprotein activities > arabinogalactan-protein activities > lysine-rich arabinogalactan protein (6); Cell wall organisation > cell wall proteins > hydroxyproline-rich glycoprotein activities > arabinogalactan-protein activities > Fasciclin-type arabinogalactan protein (FLA) (46); Cell wall organisation > cell wall proteins > hydroxyproline-rich glycoprotein activities > arabinogalactan-protein activities > Xylogen-type arabinogalactan protein (XYP/XYLP) (41); Cell wall organisation > cell wall proteins > hydroxyproline-rich glycoprotein activities > arabinogalactan-protein activities > arabinogalactan protein glycosylation (22)
